Exchange and demand reactions in Psychrobacter glaciei
Subsystem of Psychrobacter_glaciei_S33_bc28_testmultiplegenomes (TheMEMOLab/SalmonMicrobialGenomeAtlas_SMGA), a genome-scale metabolic model of Psychrobacter glaciei. It holds 5 reactions.

Boundary reactions, cytosol, both ways: S-Adenosyl-4-methylthio-2-oxobutanoate.
Boundary reactions, extracellular space, both ways: Methane; L Cystine; Enterochelin; Fe-enterobactin.